MAPK targets/ Nuclear events mediated by MAP kinases

Organism: Dictyostelium discoideum
Source: Reactome R-DDI-450282

Inferred computationally, by protein orthology, from the curated human pathway; names of forms and residue numbers follow that pathway's proteins.

PMID: 16393692, 17637696, 19767751, 12471242, 17158707

Part of: MAP kinase activation
Child pathways:
- ERK/MAPK targets

Participating genes (sub-pathways included) (13): DDB_G0271350, DDB_G0273199, DDB_G0277449, DDB_G0280557, DDB_G0280643, DDB_G0280855, DDB_G0285449, DDB_G0292880, erkA, glkA, pho2a, pppA, psrA